# beta-Alanine metabolism - Bacterioplanoides sp. SCSIO 12839
KEGG pathway bacz00410
Organism: Bacterioplanoides sp. SCSIO 12839 (Prokaryotes > Bacteria > other Gammaproteobacteria > Bacterioplanoides)
The steps and any description are KEGG's general ones. This genome's genes are matched to them by orthology.
Only part of this genome's gene assignments is listed here.
Class: Metabolism > Metabolism of other amino acids

Reactions
  Propenoyl-CoA <=> 3-Hydroxypropionyl-CoA. 3-Hydroxypropionyl-CoA <=> Propenoyl-CoA + H2O (R03045, EC 4.2.1.17). Catalysed by 3-hydroxyacyl-CoA dehydrogenase / enoyl-CoA hydratase / 3-hydroxybutyryl-CoA epimerase / enoyl-CoA isomerase: fadB (KFF03_06945).
  3-Oxopropanoate => Acetyl-CoA. 3-Oxopropanoate + CoA + NAD+ <=> Acetyl-CoA + CO2 + NADH + H+ (R00705, EC 1.2.1.18, 1.2.1.27). Catalysed by malonate-semialdehyde dehydrogenase (acetylating) / methylmalonate-semialdehyde dehydrogenase: KFF03_10205, KFF03_12990.
  3-Oxopropanoate => Acetyl-CoA. 3-Oxopropanoate + CoA + NADP+ <=> Acetyl-CoA + CO2 + NADPH + H+ (R00706, EC 1.2.1.18). Catalysed by malonate-semialdehyde dehydrogenase (acetylating) / methylmalonate-semialdehyde dehydrogenase: KFF03_10205, KFF03_12990.
  beta-Alanine => Pantothenate. ATP + (R)-Pantoate + beta-Alanine <=> AMP + Diphosphate + Pantothenate (R02473, EC 6.3.2.1). Catalysed by pantoate--beta-alanine ligase: panC (KFF03_02470).
  L-Aspartate => beta-Alanine. L-Aspartate <=> beta-Alanine + CO2 (R00489, EC 4.1.1.11). Catalysed by aspartate 1-decarboxylase: KFF03_02465.
